Organism: Mixta theicola. Proteins placed by automatic annotation (unreviewed entries).

Sub-pathway: UDP-N-acetyl-alpha-D-glucosamine from N-acetyl-alpha-D-glucosamine 1-phosphate
Step 1 of 1: UDP-N-acetylglucosamine diphosphorylase (EC 2.7.7.23); glucosamine-1-phosphate N-acetyltransferase (EC 2.3.1.157). Genes: glmU (COO59_13490, A0A2K1Q8A6)
  N-acetyl-alpha-D-glucosamine 1-phosphate + UTP + H(+) = UDP-N-acetyl-alpha-D-glucosamine + diphosphate [RHEA:13509]
  alpha-D-glucosamine 1-phosphate + acetyl-CoA = N-acetyl-alpha-D-glucosamine 1-phosphate + CoA + H(+) [RHEA:13725]

Pathway: UDP-N-acetyl-alpha-D-glucosamine biosynthesis (nucleotide-sugar biosynthesis) in Mixta theicola.
